# Cyanoamino acid metabolism - Commensalibacter melissae ESL0284
KEGG pathway comm00460
Organism: Commensalibacter melissae ESL0284 (Prokaryotes > Bacteria > Alphaproteobacteria > Commensalibacter)
The steps and any description are KEGG's general ones. This genome's genes are matched to them by orthology.
Class: Metabolism > Metabolism of other amino acids

## Reactions
L-Asparagine => L-Aspartate. L-Asparagine + H2O <=> L-Aspartate + Ammonia (R00485, EC 3.5.1.1). Catalysed by L-asparaginase: GN303_02795.
3-Cyano-L-alanine => gamma-Glutamyl-beta-cyanoalanine. 3-Cyano-L-alanine + L-Glutamate <=> gamma-Glutamyl-beta-cyanoalanine + H2O (R03970, EC 2.3.2.2). Catalysed by gamma-glutamyltranspeptidase / glutathione hydrolase: ggt (GN303_02880), GN303_07310.
3-Aminopropiononitrile => gamma-Glutamyl-beta-aminopropiononitrile. 3-Aminopropiononitrile + L-Glutamate <=> gamma-Glutamyl-beta-aminopropiononitrile + H2O (R03971, EC 2.3.2.2). Catalysed by gamma-glutamyltranspeptidase / glutathione hydrolase: ggt, GN303_07310.
Glycine <=> L-Serine. 5,10-Methylenetetrahydrofolate + Glycine + H2O <=> Tetrahydrofolate + L-Serine (R00945, EC 2.1.2.1). Catalysed by glycine hydroxymethyltransferase: GN303_04200.
